Organism: Caulobacter vibrioides CB15. Proteins placed by automatic annotation (unreviewed entries).

Sub-pathway: thiamine phosphate from 4-amino-2-methyl-5-diphosphomethylpyrimidine and 4-methyl-5-(2-phosphoethyl)-thiazole
Step 1 of 1: thiamine phosphate synthase (EC 2.5.1.3). Genes: thiE (CC_3264, Q9A3E0)
  2-[(2R,5Z)-2-carboxy-4-methylthiazol-5(2H)-ylidene]ethyl phosphate + 4-amino-2-methyl-5-(diphosphooxymethyl)pyrimidine + 2 H(+) = thiamine phosphate + CO2 + diphosphate [RHEA:47844]
  2-(2-carboxy-4-methylthiazol-5-yl)ethyl phosphate + 4-amino-2-methyl-5-(diphosphooxymethyl)pyrimidine + 2 H(+) = thiamine phosphate + CO2 + diphosphate [RHEA:47848]
  4-methyl-5-(2-phosphooxyethyl)-thiazole + 4-amino-2-methyl-5-(diphosphooxymethyl)pyrimidine + H(+) = thiamine phosphate + diphosphate [RHEA:22328]

Not placed at a step:
Other members. Genes: CC_3223 (Q9A3I1)

Pathway: thiamine diphosphate biosynthesis (cofactor biosynthesis) in Caulobacter vibrioides CB15.
